Cysteine Metabolism in Salegentibacter flavus DSM 17794
Subsystem of EMBL GEMs Salegentibacter flavus DSM 17794, a genome-scale metabolic model of Salegentibacter flavus DSM 17794. It holds 13 reactions and 23 genes.
The model file names no subsystems; reactions are grouped by the subsystem or pathway that their identifiers have in BiGG, VMH, KEGG or MetaCyc, so a group may be only a fragment of its pathway.

reaction | equation | compartment | EC | gene rule | PMID
Alanyl aminopeptidase (cys-gly) | Cys-Gly + H2O -> L-Cysteine + Glycine | cytosol | 3.4.13.18 | WP_093405080.1 or WP_093405932.1 or WP_093408213.1 or WP_093410404.1 or WP_093410761.1 | -
Cysteine synthase  Thiosulfate | O-Acetyl-L-serine + Reduced thioredoxin + Thiosulfate <-> Acetate + L-Cysteine + H+ + Sulfite + Oxidized thioredoxin | cytosol | 2.5.1.47, 2.5.1.49, 4.2.99.8 | - | -
Cysteine Desulfhydrase | L-Cysteine + H2O -> Hydrogen sulfide + Ammonium + Pyruvate | cytosol | 4.4.1.8 | WP_093406667.1 or WP_093409172.1 or WP_093409508.1 | -
Cysteine synthase | O-Acetyl-L-serine + Hydrogen sulfide -> Acetate + L-Cysteine + H+ | cytosol | 2.5.1.65 | WP_093406675.1 or WP_093407005.1 or WP_093410998.1 | -
Cysteine desulfurase | L-Cysteine -> L-Alanine + Sulfur | cytosol | - | WP_093410761.1 | -
Cysteine transaminase | 2-Oxoglutarate + L-Cysteine <-> L-Glutamate + Mercaptopyruvate | cytosol | 2.6.1.3 | WP_093406641.1 | -
Sulfate adenyltransferase | ATP + GTP + H2O + Sulfate -> Adenosine 5'-phosphosulfate + GDP + Phosphate + Diphosphate | cytosol | 2.7.7.4 | WP_093405643.1 or (WP_093408332.1 and WP_093408337.1) | -
Adenylyl-sulfate kinase | Adenosine 5'-phosphosulfate + ATP -> ADP + H+ + 3'-Phosphoadenylyl sulfate | cytosol | 2.7.1.25 | WP_093405470.1 or WP_093408340.1 or WP_093410142.1 or (WP_093408332.1 and WP_093408337.1) | -
Phosphoadenylyl-sulfate reductase (thioredoxin) | 3'-Phosphoadenylyl sulfate + Reduced thioredoxin -> 2 H+ + Adenosine 3',5'-bisphosphate + Sulfite + Oxidized thioredoxin | cytosol | 1.8.4.8 | WP_093406663.1 or WP_093408942.1 or (WP_093406663.1 and WP_093408942.1) | -
3',5'-bisphosphate nucleotidase | H2O + Adenosine 3',5'-bisphosphate -> AMP + Phosphate | cytosol | 3.1.3.7 | WP_093408719.1 or WP_093410149.1 | -
Serine O-acetyltransferase | Acetyl-CoA + L-Serine <-> O-Acetyl-L-serine + CoA | cytosol | 2.3.1.30 | WP_093407002.1 | -
O-acetyl-L-serine sulfhydrylase | O-Acetyl-L-serine + Thiosulfate -> Acetate + S-Sulfo-L-cysteine | cytosol | 2.5.1.47 | WP_093407005.1 | -
S-sulfo-L-cysteine sulfite lyase | 2 Reduced glutathione + S-Sulfo-L-cysteine -> L-Cysteine + Oxidized glutathione + H+ + Sulfite | cytosol | - | - | -

Genes: WP_093405470.1, WP_093408340.1, WP_093410142.1, WP_093408332.1, WP_093408337.1, WP_093405080.1, WP_093405932.1, WP_093408213.1, WP_093410404.1, WP_093410761.1, WP_093408719.1, WP_093410149.1, WP_093406667.1, WP_093409172.1, WP_093409508.1, WP_093406675.1, WP_093407005.1, WP_093410998.1, WP_093406641.1, WP_093406663.1, WP_093408942.1, WP_093405643.1, WP_093407002.1